L-methionine biosynthesis via de novo pathway in Mycolicibacterium chitae

Class: Amino-acid biosynthesis. Proteins placed by automatic annotation (unreviewed entries).

Sub-pathway: L-homocysteine from O-succinyl-L-homoserine
Step 1 of 1. Genes: metZ (NCTC10485_04203, A0A448IBS6)
  O-succinyl-L-homoserine + hydrogen sulfide = L-homocysteine + succinate [RHEA:27826]

Sub-pathway: L-homoserine from L-aspartate
Step 1 of 3: aspartate kinase (EC 2.7.2.4). Genes: lysC (NCTC10485_00266, A0A448HX81)
  L-aspartate + ATP = 4-phospho-L-aspartate + ADP [RHEA:23776]
Step 2 of 3: aspartate-semialdehyde dehydrogenase (EC 1.2.1.11). Genes: asd (NCTC10485_00267, A0A448HX84)
  L-aspartate 4-semialdehyde + phosphate + NADP(+) = 4-phospho-L-aspartate + NADPH + H(+) [RHEA:24284]
Step 3 of 3: homoserine dehydrogenase (EC 1.1.1.3). Genes: hom_1 (NCTC10485_01282, A0A3S4V9J5)
  L-homoserine + NAD(+) = L-aspartate 4-semialdehyde + NADH + H(+) [RHEA:15757]
  L-homoserine + NADP(+) = L-aspartate 4-semialdehyde + NADPH + H(+) [RHEA:15761]
Step 3 of 3: homoserine dehydrogenase (EC 1.1.1.3). Genes: hom_2 (NCTC10485_02181, A0A448I5U0)
  L-homoserine + NADP(+) = L-aspartate 4-semialdehyde + NADPH + H(+) [RHEA:15761]

Sub-pathway: L-methionine from L-homocysteine (MetE route)
Step 1 of 1: 5-methyltetrahydropteroyltriglutamate--homocysteine S-methyltransferase (EC 2.1.1.14). Genes: metE (NCTC10485_04947, A0A3S5EIS8)
  5-methyltetrahydropteroyltri-L-glutamate + L-homocysteine = tetrahydropteroyltri-L-glutamate + L-methionine [RHEA:21196]

Sub-pathway: L-methionine from L-homocysteine (MetH route)
Step 1 of 1: methionine synthase (EC 2.1.1.13). Genes: metH (NCTC10485_02000, A0A448I5U9)
  (6S)-5-methyl-5,6,7,8-tetrahydrofolate + L-homocysteine = (6S)-5,6,7,8-tetrahydrofolate + L-methionine [RHEA:11172]

Sub-pathway: O-acetyl-L-homoserine from L-homoserine
Step 1 of 1: homoserine O-acetyltransferase (EC 2.3.1.31). Genes: metX (NCTC10485_03644, A0A3S4VDQ9)
  L-homoserine + acetyl-CoA = O-acetyl-L-homoserine + CoA [RHEA:13701]
